Betaine biosynthesis via choline pathway in Pseudovibrio axinellae

Class: Amine and polyamine biosynthesis. Proteins placed by automatic annotation (unreviewed entries).

Sub-pathway: betaine aldehyde from choline (cytochrome c reductase route)
Step 1 of 1: choline dehydrogenase (EC 1.1.99.1). Genes: betA (PsAD2_01803, A0A165Z5E7)
  choline + A = betaine aldehyde + AH2 [RHEA:17433]

Not placed at a step:
Other members. Genes: betI_3 (PsAD2_01804, A0A165Z5G6)
